# Cellular respiration > glycolysis > cytosolic glycolysis > glyceraldehyde 3-phosphate dehydrogenase activities > NAD-dependent glyceraldehyde 3-phosphate dehydrogenase

Organism: Saccharum spontaneum
Source: MapMan bin assignment (PLAZA 5.0)

Genes assigned to this bin (3):
- Sspon.04G0008860-1A
- Sspon.06G0012300-2B
- Sspon.07G0015240-2B

Identifier: 2.1.1.4.1
Parent bin: Cellular respiration > glycolysis > cytosolic glycolysis > glyceraldehyde 3-phosphate dehydrogenase activities
